Organism: Saccharum spontaneum
Source: MapMan bin assignment (PLAZA 5.0)

Proton-translocating pyrophosphatase (22):
Sspon.03G0014840-1A, Sspon.08G0013440-2C, Sspon.04G0016680-2P, Sspon.04G0016680-4D, Sspon.04G0016680-1T, Sspon.04G0016680-3P, Sspon.04G0001370-1A, Sspon.04G0016680-1A, Sspon.04G0001370-3D, Sspon.04G0016680-5P, Sspon.04G0016680-3C, Sspon.03G0014840-2P, Sspon.08G0013440-3D, Sspon.03G0014840-3C, Sspon.08G0013440-1A, Sspon.03G0014840-2B, Sspon.04G0016680-1P, Sspon.04G0001360-1A, Sspon.03G0014840-1P, Sspon.03G0014840-1T, Sspon.03G0014840-4D, Sspon.04G0001370-2C

Proton-translocating pyrophosphatase (3):
Sspon.02G0030560-2B, Sspon.02G0030560-3C, Sspon.02G0030560-1A

MapMan bin: Solute transport > primary active transport > VHP PPase family
Identifier: 24.1.4
Parent bin: Solute transport > primary active transport
Child terms with annotated genes: Solute transport > primary active transport > VHP PPase family > proton-translocating pyrophosphatase (VHP1) (22); Solute transport > primary active transport > VHP PPase family > proton-translocating pyrophosphatase (VHP2) (3)
